MapMan bin: RNA biosynthesis > transcriptional regulation > transcription factor (ARID)
Species: Carica papaya
Database: MapMan bin assignment (PLAZA 5.0)
Identifier: 15.5.25
Parent bin: RNA biosynthesis > transcriptional regulation

Genes assigned to this bin (5):
Cpa.g.sc1258.5, Cpa.g.sc214.11, Cpa.g.sc26.2, Cpa.g.sc70.18, Cpa.g.sc70.21
